A KEGG organism pathway
Organism: Bifidobacterium longum subsp. longum KACC 91563 (Prokaryotes > Bacteria > Actinomycetota > Bifidobacterium)
Derived from the reference map by orthology, which does not show that the pathway is active here.

[Genes]
  BLNIAS_00404: dihydrofolate reductase [K00287; EC 1.5.1.3]
  BLNIAS_00403: thymidylate synthase [K00560; EC 2.1.1.45]
  BLNIAS_01911: serine hydroxymethyltransferase [K00600; EC 2.1.2.1]
  BLNIAS_00239: hypothetical protein [K01934; EC 6.3.3.2]

Name of this pathway: Folate transport and metabolism - Bifidobacterium longum subsp. longum KACC 91563
KEGG pathway blk04981
Class: Organismal Systems > Digestive system
